Organism: Vitis vinifera

Inferred computationally, by protein orthology, from the curated rice pathway; names of forms and residue numbers follow that pathway's proteins.

Steps (the source gives no order):

(1) Arsenite import by aquaporins
Inputs: arsenite(3-) [extracellular region]
Outputs: arsenite(3-) [cytosol]
Catalysed by: Aquaporins [plasma membrane], arsenite transmembrane transporter activity
Where:
  Aquaporins = any of Vitvi10g00639, Vitvi14g01952, Vitvi02g00295, Homologues of PIP2;4, Vitvi03g00155
  Homologues of PIP2;4 = any of Vitvi06g00281, Vitvi08g01038

(2) Arsenite import by NRAMP1
Inputs: arsenite(3-) [extracellular region]
Outputs: arsenite(3-) [cytosol]
Catalysed by: Homologues of NRAMP1 [plasma membrane], arsenite transmembrane transporter activity
Where:
  Homologues of NRAMP1 = any of Vitvi18g00242, Vitvi18g00241

(3) Conversion of As(V) to As(III)
Inputs: arsenate + GSH
Outputs: GSSG + arsenite(3-)
Takes place in: cytosol
Catalysed by: Homologues of HAC1;1, arsenate reductase (glutaredoxin) activity (EC 1.20.4.1)
Where:
  arsenate = arsenic acid
  GSH = glutathionate(1-)
  GSSG = glutathione disulfide(2-)
  Homologues of HAC1;1 = any of Vitvi04g02159, Vitvi04g02158, Vitvi04g02160

(4) DMAA import
Inputs: DMAA [extracellular region]
Outputs: DMAA [cytosol]
Catalysed by: Vitvi14g01952 [plasma membrane], obsolete inorganic molecular entity transmembrane transporter activity
Where:
  DMAA = dimethylarsinic acid

(5) MMAA import
Inputs: MMAA [extracellular region]
Outputs: MMAA [cytosol]
Where:
  MMAA = methylarsonic acid

(6) Sequesteration of As(III)
Inputs: As(III)-PC [cytosol]
Outputs: As(III)-PC [plant-type vacuole]
Catalysed by: Homologues of ABCC1 [plant-type vacuole membrane], ATPase-coupled arsenite transmembrane transporter activity (EC 7.3.2.7)
Where:
  As(III)-PC = complex of GSH, arsenite(3-)
  Homologues of ABCC1 = any of Vitvi10g00886, Vitvi10g04464, Vitvi10g00888

Participating genes (14): Vitvi02g00295, Vitvi03g00155, Vitvi04g02158, Vitvi04g02159, Vitvi04g02160, Vitvi06g00281, Vitvi08g01038, Vitvi10g00639, Vitvi10g00886, Vitvi10g00888, Vitvi10g04464, Vitvi14g01952, Vitvi18g00241, Vitvi18g00242

Name of the pathway: Arsenic uptake and detoxification
Plant Reactome R-VVN-9618218; GO: arsenate ion transmembrane transport (GO:1901684)

Part of: Response to heavy metals